S-adenosyl-L-methionine biosynthesis in Vibrio maritimus

Class: Amino-acid biosynthesis. Proteins placed by automatic annotation (unreviewed entries).

Sub-pathway: S-adenosyl-L-methionine from L-methionine
Step 1 of 1: methionine adenosyltransferase (EC 2.5.1.6). Genes: metK (JCM19240_5950, A0A090T040)
  L-methionine + ATP + H2O = S-adenosyl-L-methionine + phosphate + diphosphate [RHEA:21080]

Not placed at a step:
Other members. Genes: JCM19235_725 (A0A090RYP6)
